Trehalose biosynthesis in Cellulosimicrobium funkei

Class: Glycan biosynthesis. Proteins placed by automatic annotation (unreviewed entries).

Member: trehalose-phosphatase (EC 3.1.3.12). Genes: SAMN05518682_3391 (A0A1N6V287)
  alpha,alpha-trehalose 6-phosphate + H2O = alpha,alpha-trehalose + phosphate [RHEA:23420]
Other members. Genes: SAMN05518682_2207 (A0A1N6RZB3)
